One subsystem of AGORA2 Ruminococcus bromii ERR2221220, a genome-scale metabolic model of Ruminococcus bromii ERR2221220, version 2.01: 3 reactions and 3 genes.

1. Oxaloacetate Decarboxylase, EC 1.1.1.38, 1.1.1.40, 4.1.1.-, 4.1.1.3
   H+ + Oxaloacetate → CO2 + Pyruvate  (cytosol)
   Genes: ERR2221220.contigs.RAST.CDS.692 or ERR2221220.contigs.RAST.CDS.1785
   KEGG R00219; MetaNetX MNXR102097

2. Isocitrate:NADP+ Oxidoreductase (Decarboxylating) Ec:1.1.1.42
   Isocitrate + NADP+ ⇌ oxalatosuccinate(3-) + H+ + NADPH  (cytosol)
   Genes: ERR2221220.contigs.RAST.CDS.1178
   KEGG R01899; MetaNetX MNXR105340

3. Oxalosuccinate:NADP+ Oxidoreductase (Decarboxylating) Ec:1.1.1.42
   oxalatosuccinate(3-) + H+ → 2-Oxoglutarate + CO2  (cytosol)
   Genes: ERR2221220.contigs.RAST.CDS.1178
   KEGG R00268; MetaNetX MNXR105305

Genes: ERR2221220.contigs.RAST.CDS.692, ERR2221220.contigs.RAST.CDS.1785, ERR2221220.contigs.RAST.CDS.1178

Subsystem: Unassigned